Organism: Clathrospora elynae. Proteins placed by automatic annotation (unreviewed entries).

Sub-pathway: (R)-mevalonate from acetyl-CoA
Step 3 of 3: hydroxymethylglutaryl-CoA reductase (NADPH) (EC 1.1.1.34). Genes: EJ02DRAFT_437851 (A0A6A5SCN1)
  (R)-mevalonate + 2 NADP(+) + CoA = (3S)-3-hydroxy-3-methylglutaryl-CoA + 2 NADPH + 2 H(+) [RHEA:15989]

Pathway: (R)-mevalonate biosynthesis (metabolic intermediate biosynthesis) in Clathrospora elynae.
